L-arginine biosynthesis in Microcebus murinus

Class: Amino-acid biosynthesis. Proteins placed by automatic annotation (unreviewed entries).

Sub-pathway: L-arginine from L-ornithine and carbamoyl phosphate
Step 2 of 3: argininosuccinate synthase (EC 6.3.4.5). Genes: ASS1 (A0A8B7FMS8)
  L-citrulline + L-aspartate + ATP = 2-(N(omega)-L-arginino)succinate + AMP + diphosphate + H(+) [RHEA:10932]
Step 3 of 3: argininosuccinate lyase (EC 4.3.2.1). Genes: ASL (A0A8C5VL50)
  2-(N(omega)-L-arginino)succinate = fumarate + L-arginine [RHEA:24020]
